Organism: Thermomonospora umbrina. Proteins placed by automatic annotation (unreviewed entries).

Member: coproporphyrinogen III oxidase (coproporphyrin-forming) (EC 1.3.3.15). Genes: DFJ69_0644 (A0A3D9SU96)
  coproporphyrinogen III + 3 O2 = coproporphyrin III + 3 H2O2 [RHEA:43436]
Member: coproporphyrin ferrochelatase (EC 4.99.1.9). Genes: cpfC (DFJ69_0727, A0A3D9SUI9)
  Fe-coproporphyrin III + 2 H(+) = coproporphyrin III + Fe(2+) [RHEA:49572]

Pathway: protoheme biosynthesis (porphyrin-containing compound metabolism) in Thermomonospora umbrina.
